Organism: Lactuca sativa
Source: MapMan bin assignment (PLAZA 5.0)

Genes assigned to this bin (2):
- Lsat_1_v5_gn_1_120800
- Lsat_1_v5_gn_4_12361

MapMan bin: Carbohydrate metabolism > sucrose metabolism > triose-phosphate translocation > triose phosphate:phosphate translocator
Identifier: 3.1.1.1
Parent bin: Carbohydrate metabolism > sucrose metabolism > triose-phosphate translocation
